Organism: Postia placenta MAD-698-R-SB12. Proteins placed by automatic annotation (unreviewed entries).

Member: adenylyl-sulfate kinase (EC 2.7.1.25); sulfate adenylyltransferase (EC 2.7.7.4). Genes: MET3 (POSPLADRAFT_1177924, A0A1X6ND74)
  adenosine 5'-phosphosulfate + ATP = 3'-phosphoadenylyl sulfate + ADP + H(+) [RHEA:24152]
  sulfate + ATP + H(+) = adenosine 5'-phosphosulfate + diphosphate [RHEA:18133]

Pathway: sulfate assimilation (sulfur metabolism) in Postia placenta MAD-698-R-SB12.
